Propanoate metabolism in Comamonas badia DSM 17552
Subsystem of EMBL GEMs Comamonas badia DSM 17552, a genome-scale metabolic model of Comamonas badia DSM 17552. It holds 3 reactions and 6 genes.
The model file names no subsystems; reactions are grouped by the subsystem or pathway that their identifiers have in BiGG, VMH, KEGG or MetaCyc, so a group may be only a fragment of its pathway.

- ATP + Coenzyme A + Propionate (n-C3:0) -> AMP + Propanoyl-CoA + Diphosphate in the cytosol. Acetyl-CoA synthase (propionate) (EC 6.2.1.17), encoded by WP_024538923.1 or WP_024539336.1 or WP_029695965.1.
- ATP + Bicarbonate + Propanoyl-CoA -> ADP + H+ + (S)-Methylmalonyl-CoA + Phosphate in the cytosol. Propionyl-CoA carboxylase (EC 6.4.1.3), encoded by WP_024538513.1 and WP_024538963.1.
- Coenzyme A + Nicotinamide adenine dinucleotide + (S)-Methylmalonate semialdehyde -> CO2 + Nicotinamide adenine dinucleotide - reduced + Propanoyl-CoA in the cytosol. (S)-Methylmalonate semialdehyde:NAD+ oxidoreductase (CoA-propanoylating) (EC 1.2.1.27), encoded by WP_024537907.1.